Pathway: Tyrosine metabolism - Flavobacterium nakdongense
KEGG pathway fnd00350
Organism: Flavobacterium nakdongense (Prokaryotes > Bacteria > Bacteroidota > Flavobacterium)
Derived from the reference map by orthology, which does not show that the pathway is active here.
Only part of this genome's gene assignments is listed here.
Class: Metabolism > Amino acid metabolism

Reactions
* Homogentisate => 4-Maleylacetoacetate. Homogentisate + Oxygen <=> 4-Maleylacetoacetate (R02519, EC 1.13.11.5). Catalysed by homogentisate 1,2-dioxygenase: RF683_00305.
* 4-Fumarylacetoacetate => Acetoacetate + Fumarate. Acetoacetate + Fumarate <=> 4-Fumarylacetoacetate + H2O (R01364, EC 3.7.1.2). Catalysed by fumarylacetoacetase: fahA (RF683_05500).
